7-cyano-7-deazaguanine biosynthesis in Methylobacillus rhizosphaerae

Class: Purine metabolism. Proteins placed by automatic annotation (unreviewed entries).

Member: 6-carboxytetrahydropterin synthase (EC 4.1.2.50). Genes: SAMN05192560_1508 (A0A238ZU04)
  7,8-dihydroneopterin 3'-triphosphate + H2O = 6-carboxy-5,6,7,8-tetrahydropterin + triphosphate + acetaldehyde + 2 H(+) [RHEA:27966]
Member: 7-carboxy-7-deazaguanine synthase (EC 4.3.99.3). Genes: queE (SAMN05192560_0227, A0A238XUS1)
  6-carboxy-5,6,7,8-tetrahydropterin + H(+) = 7-carboxy-7-carbaguanine + NH4(+) [RHEA:27974]
Member: 7-cyano-7-deazaguanine synthase (EC 6.3.4.20). Genes: queC (SAMN05192560_0228, A0A238XXQ0)
  7-carboxy-7-carbaguanine + NH4(+) + 2 ATP = 7-cyano-7-carbaguanine + 2 AMP + 2 diphosphate + 2 H(+) [RHEA:27982]
